Organism: Secale cereale
Source: MapMan bin assignment (PLAZA 5.0)

Genes assigned to this bin (1):
- GWHGASIY027207

MapMan bin: Protein biosynthesis > mRNA quality control > NGD No-Go Decay > Ribosome-associated Quality Control (RQC) complex > component RQC1
Identifier: 17.3.3.2.2
Parent bin: Protein biosynthesis > mRNA quality control > NGD No-Go Decay > Ribosome-associated Quality Control (RQC) complex
